# Terpenoid backbone biosynthesis - Sulfurospirillum barnesii
KEGG pathway sba00900
Organism: Sulfurospirillum barnesii (Prokaryotes > Bacteria > Campylobacterota > Sulfurospirillum)
Genes are placed on KEGG's reference pathway by orthology. The organism may not use every step.
Class: Metabolism > Metabolism of terpenoids and polyketides

Terpenoids, also known as isoprenoids, are a large class of natural products consisting of isoprene (C5) units. There are two biosynthetic pathways, the mevalonate pathway and the non-mevalonate pathway or the MEP/DOXP pathway, for the terpenoid building blocks: isopentenyl diphosphate (IPP) and dimethylallyl diphosphate (DMAPP). The action of prenyltransferases then generates higher-order building blocks: geranyl diphosphate (GPP), farsenyl diphosphate (FPP), and geranylgeranyl diphosphate (GGPP), which are the precursors of monoterpenoids (C10), sesquiterpenoids (C15), and diterpenoids (C20), respectively. Condensation of these building blocks gives rise to the precursors of sterols (C30) and carotenoids (C40). The MEP/DOXP pathway is absent in higher animals and fungi, but in green plants the MEP/DOXP and mevalonate pathways co-exist in separate cellular compartments. The MEP/DOXP pathway, operating in the plastids, is responsible for the formation of essential oil monoterpenes and linalyl acetate, some sesquiterpenes, diterpenes, and carotenoids and phytol. The mevalonate pathway, operating in the cytosol, gives rise to triterpenes, sterols, and most sesquiterpenes.

## C5 isoprenoid biosynthesis, non-mevalonate pathway (module M00096, partly present)
1) D-Glyceraldehyde 3-phosphate + Pyruvate <=> 1-Deoxy-D-xylulose 5-phosphate. Pyruvate + D-Glyceraldehyde 3-phosphate <=> 1-Deoxy-D-xylulose 5-phosphate + CO2 (R05636, EC 2.2.1.7). Catalysed by 1-deoxy-D-xylulose-5-phosphate synthase: Sulba_0239.
2) 1-Deoxy-D-xylulose 5-phosphate => 2-C-Methyl-D-erythritol 4-phosphate. 2-C-Methyl-D-erythritol 4-phosphate + NADP+ <=> 1-Deoxy-D-xylulose 5-phosphate + NADPH + H+ (R05688, EC 1.1.1.267). Catalysed by 1-deoxy-D-xylulose-5-phosphate reductoisomerase: Sulba_2510.
3) 2-C-Methyl-D-erythritol 4-phosphate => 4-(Cytidine 5'-diphospho)-2-C-methyl-D-erythritol. 2-C-Methyl-D-erythritol 4-phosphate + CTP <=> 4-(Cytidine 5'-diphospho)-2-C-methyl-D-erythritol + Diphosphate (R05633, EC 2.7.7.60). Catalysed by 2-C-methyl-D-erythritol 4-phosphate cytidylyltransferase / 2-C-methyl-D-erythritol 2,4-cyclodiphosphate synthase: Sulba_1785.
4) 4-(Cytidine 5'-diphospho)-2-C-methyl-D-erythritol => 2-Phospho-4-(cytidine 5'-diphospho)-2-C-methyl-D-erythritol. 4-(Cytidine 5'-diphospho)-2-C-methyl-D-erythritol + ATP <=> 2-Phospho-4-(cytidine 5'-diphospho)-2-C-methyl-D-erythritol + ADP (R05634, EC 2.7.1.148). Catalysed by 4-diphosphocytidyl-2-C-methyl-D-erythritol kinase: Sulba_1698.
5) 2-Phospho-4-(cytidine 5'-diphospho)-2-C-methyl-D-erythritol => 2-C-Methyl-D-erythritol 2,4-cyclodiphosphate. 2-Phospho-4-(cytidine 5'-diphospho)-2-C-methyl-D-erythritol <=> 2-C-Methyl-D-erythritol 2,4-cyclodiphosphate + CMP (R05637, EC 4.6.1.12). Catalysed by 2-C-methyl-D-erythritol 4-phosphate cytidylyltransferase / 2-C-methyl-D-erythritol 2,4-cyclodiphosphate synthase: Sulba_1785.
6) 2-C-Methyl-D-erythritol 2,4-cyclodiphosphate => 1-Hydroxy-2-methyl-2-butenyl 4-diphosphate. 2-C-Methyl-D-erythritol 2,4-cyclodiphosphate + 2 Reduced ferredoxin <=> 1-Hydroxy-2-methyl-2-butenyl 4-diphosphate + H2O + 2 Oxidized ferredoxin (R08689, EC 1.17.7.1). Catalysed by (E)-4-hydroxy-3-methylbut-2-enyl-diphosphate synthase: Sulba_1663. Alternatively: 1-Hydroxy-2-methyl-2-butenyl 4-diphosphate + H2O + Oxidized flavodoxin <=> 2-C-Methyl-D-erythritol 2,4-cyclodiphosphate + Reduced flavodoxin (R10859, EC 1.17.7.3). Catalysed by (E)-4-hydroxy-3-methylbut-2-enyl-diphosphate synthase: Sulba_1663.
7) 1-Hydroxy-2-methyl-2-butenyl 4-diphosphate => Isopentenyl diphosphate. 1-Hydroxy-2-methyl-2-butenyl 4-diphosphate + 2 Reduced ferredoxin + 2 H+ <=> Isopentenyl diphosphate + 2 Oxidized ferredoxin + H2O (R05884, EC 1.17.7.4). Catalysed by 4-hydroxy-3-methylbut-2-en-1-yl diphosphate reductase: Sulba_0667.
8) Isopentenyl diphosphate <=> Dimethylallyl diphosphate. Reaction R01123. No gene is listed for this step.

## C10-C20 isoprenoid biosynthesis, bacteria (module M00364, partly present)
1) Dimethylallyl diphosphate + Isopentenyl diphosphate => Geranyl diphosphate. Dimethylallyl diphosphate + Isopentenyl diphosphate <=> Diphosphate + Geranyl diphosphate (R01658, EC 2.5.1.1). Catalysed by farnesyl diphosphate synthase: Sulba_2049.
2) Geranyl diphosphate + Isopentenyl diphosphate => trans,trans-Farnesyl diphosphate. Geranyl diphosphate + Isopentenyl diphosphate <=> Diphosphate + trans,trans-Farnesyl diphosphate (R02003, EC 2.5.1.10). Catalysed by farnesyl diphosphate synthase: Sulba_2049.
3) trans,trans-Farnesyl diphosphate + Isopentenyl diphosphate => Geranylgeranyl diphosphate. Reaction R02061. No gene is listed for this step.

## Further reactions
- trans-Anhydromevalonate 5-phosphate => Isopentenyl phosphate. trans-Anhydromevalonate 5-phosphate <=> Isopentenyl phosphate + CO2 (R12895, EC 4.1.1.126). Catalysed by flavin prenyltransferase: Sulba_1319.
- 1-Hydroxy-2-methyl-2-butenyl 4-diphosphate => Dimethylallyl diphosphate. Dimethylallyl diphosphate + 2 Oxidized ferredoxin + H2O <=> 1-Hydroxy-2-methyl-2-butenyl 4-diphosphate + 2 Reduced ferredoxin + 2 H+ (R08210, EC 1.17.7.4). Catalysed by 4-hydroxy-3-methylbut-2-en-1-yl diphosphate reductase: Sulba_0667.
- trans,trans-Farnesyl diphosphate => di-trans,poly-cis-Undecaprenyl diphosphate. trans,trans-Farnesyl diphosphate + 8 Isopentenyl diphosphate <=> di-trans,poly-cis-Undecaprenyl diphosphate + 8 Diphosphate (R06447, EC 2.5.1.31). Catalysed by undecaprenyl diphosphate synthase: Sulba_0489.
- trans,trans-Farnesyl diphosphate => all-trans-Octaprenyl diphosphate. trans,trans-Farnesyl diphosphate + 5 Isopentenyl diphosphate <=> all-trans-Octaprenyl diphosphate + 5 Diphosphate (R09248, EC 2.5.1.90). Catalysed by octaprenyl-diphosphate synthase: Sulba_1388.
